Vitamins and Cofactor Biosynthesis in Lawsonia intracellularis PHE MN1 00
Subsystem of EMBL GEMs Lawsonia intracellularis PHE MN1 00, a genome-scale metabolic model of Lawsonia intracellularis PHE MN1 00. It holds 6 reactions and 4 genes.
The model file names no subsystems; reactions are grouped by the subsystem or pathway that their identifiers have in BiGG, VMH, KEGG or MetaCyc, so a group may be only a fragment of its pathway.

- 4-Amino-5-hydroxymethyl-2-methylpyrimidine + CTP → 4-Amino-2-methyl-5-phosphomethylpyrimidine + CDP + H+ in the cytosol. Hydroxymethylpyrimidine kinase (CTP), encoded by WP_011526865.1.
- 4-Amino-5-hydroxymethyl-2-methylpyrimidine + UTP → 4-Amino-2-methyl-5-phosphomethylpyrimidine + H+ + UDP in the cytosol. Hydroxymethylpyrimidine kinase (UTP), encoded by WP_011526865.1.
- 4-Amino-5-hydroxymethyl-2-methylpyrimidine + GTP → 4-Amino-2-methyl-5-phosphomethylpyrimidine + GDP + H+ in the cytosol. Hydroxymethylpyrimidine kinase (GTP), encoded by WP_011526865.1.
- D-4'-Phosphopantothenate + CTP + L-Cysteine → N-((R)-4-Phosphopantothenoyl)-L-cysteine + CDP + H+ + Phosphate in the cytosol. Phosphopantothenate-cysteine ligase (EC 6.3.2.5), encoded by WP_011526665.1.
- 2 S-Adenosyl-L-methionine + Coproporphyrinogen III + 2 Nicotinamide adenine dinucleotide phosphate - reduced + 2 Ferredoxin (oxidized form 4:2) → 2 CO2 + 2 5'-Deoxyadenosine + 2 H+ + 2 L-Methionine + 2 Nicotinamide adenine dinucleotide phosphate + Protoporphyrinogen IX + 2 Ferredoxin (reduced form 4:2) in the cytosol. Oxygen Independent coproporphyrinogen-III oxidase, encoded by WP_011526900.1.
- 2-C-methyl-D-erythritol 2,4-cyclodiphosphate + H+ + Ferredoxin (reduced form 4:2) → 1-hydroxy-2-methyl-2-(E)-butenyl 4-diphosphate + H2O + Ferredoxin (oxidized form 4:2) in the cytosol. 2C-methyl-D-erythritol 2,4 cyclodiphosphate dehydratase, encoded by WP_011526107.1.